L-tryptophan degradation via kynurenine pathway in Halalkalibacter akibai JCM 9157

Class: Amino-acid degradation. Proteins placed by automatic annotation (unreviewed entries).

Sub-pathway: L-kynurenine from L-tryptophan
Step 1 of 2: tryptophan 2,3-dioxygenase (EC 1.13.11.11). Genes: kynA (JCM9157_2307, W4QUB4)
  L-tryptophan + O2 = N-formyl-L-kynurenine [RHEA:24536]
Step 2 of 2: arylformamidase (EC 3.5.1.9). Genes: kynB (JCM9157_4896, W4R209)
  N-formyl-L-kynurenine + H2O = L-kynurenine + formate + H(+) [RHEA:13009]
